Pathway: Human immunodeficiency virus 1 infection - Bos taurus (cow)
KEGG pathway bta05170
Organism: Bos taurus (cow) (Eukaryotes > Animals > Mammals > Artiodactyla)
Genes are placed on KEGG's reference pathway by orthology. The organism may not use every step.
Class: Human Diseases > Infectious disease: viral

Human immunodeficiency virus type 1 (HIV-1) , the causative agent of AIDS (acquired immunodeficiency syndrome), is a lentivirus belonging to the Retroviridae family. The primary cell surface receptor for HIV-1, the CD4 protein, and the co-receptor for HIV-1, either CCR5 or CXCR4, are found on macrophages and T lymphocytes. At the earliest step, sequential binding of virus envelope (Env) glycoprotein gp120 to CD4 and the co-receptor CCR5 or CXCR4 facilitates HIV-1 entry and has the potential to trigger critical signaling that may favor viral replication. At advanced stages of the disease, HIV-1 infection results in dramatic induction of T-cell (CD4+ T and CD8+ T cell) apoptosis both in infected and uninfected bystander T cells, a hallmark of HIV-1 pathogenesis. On the contrary, macrophages are resistant to the cytopathic effect of HIV-1 and produce virus for longer periods of time.

Interactions and regulation (reference wiring, genes placed by orthology):
* BTRC group (BTRC, FBXW11, SKP1, CUL1, RBX1, 112446327 [CUL1], 780968 [RBX1]) inhibits CD4 by ubiquitination.
* CXCR4 activates GNAI1 group (GNAI1, GNAI2, GNAI3, GNAO1), GNAQ/GNA11 and GNB1 group (GNB1, GNB2, GNB3, GNB4, GNB5, GNG2, GNG3, GNG4, GNG5, GNG7, GNG8, GNG10, GNG11, GNG12, GNG14, GNG13, GNGT1, GNGT2, 104968964 [GNG5]).
* CXCR4 indirectly activates TNF.
* GNAI1 group activates PIK3CA group (PIK3CA, PIK3CD, PIK3CB, PIK3R1, PIK3R2, PIK3R3).
* PIK3CA group activates PTK2 and HRAS group (HRAS, KRAS, NRAS, 100847184 [HRAS]).
* PIK3CA group activates Phosphatidylinositol-3,4,5-trisphosphate.
* Phosphatidylinositol-3,4,5-trisphosphate activates AKT3/AKT1/AKT2.
* AKT3/AKT1/AKT2 inhibits BAD by phosphorylation.
* AKT3/AKT1/AKT2 indirectly activates MTOR and NFKB1/RELA.
* MTOR activates RPS6KB1/RPS6KB2 by phosphorylation.
* NFKB1/RELA indirectly activates FOS/JUN.
* PTK2 activates PTK2B.
* PTK2B binds PXN and CRK/CRKL.
* HRAS group activates RAF1.
* RAF1 activates MAP2K1/MAP2K2/101905399 [MAP2K1] by phosphorylation.
* MAP2K1/MAP2K2/101905399 [MAP2K1] activates MAPK1/MAPK3 by phosphorylation.
* GNAQ/GNA11 activates PLCG1/PLCG2.
* PLCG1/PLCG2 activates D-myo-Inositol 1,4,5-trisphosphate and Diacylglycerol.
* Diacylglycerol indirectly activates PRKCA/PRKCB/PRKCG.
* D-myo-Inositol 1,4,5-trisphosphate activates ITPR1/ITPR2/ITPR3.
* TNF activates TNFRSF1B.
* TNFRSF1B indirectly inhibits BCL2L1.
* GNB1 group activates RAC1/RAC2/RAC3.
* RAC1/RAC2/RAC3 activates PAK1 group (PAK1, PAK2, PAK3, PAK4, PAK5, PAK6).
* PAK1 group activates LIMK1/LIMK2.
* LIMK1/LIMK2 activates CFL1/CFL2.
* CCR5 activates GNAI1 group, GNAQ/GNA11 and GNB1 group.
* CCR5 indirectly activates TNF.
* Calcium cation activates CALM2 group (CALM2, CALM, CALM3, CALML5, CALML4, CALM1, CALML6, 104973792 [CALM]) and PRKCA/PRKCB/PRKCG.
* CALM2 group binds PPP3CA group (PPP3CA, PPP3CC, PPP3CB, PPP3R1, PPP3R2).
* PPP3CA group activates NFATC1 group (NFATC1, NFATC2, NFATC3, NFATC4) by dephosphorylation.
* TLR2 activates MYD88.
* MYD88 activates the complex of IRAK1 + IRAK4.
* The complex of IRAK1 + IRAK4 activates TRAF6/782032 [TRAF6].
* TRAF6/782032 [TRAF6] activates the complex of MAP3K7 + TAB1 + TAB2.
* The complex of MAP3K7 + TAB1 + TAB2 activates CHUK/IKBKB/IKBKG.
* The complex of MAP3K7 + TAB1 + TAB2 indirectly activates MAPK1/MAPK3, MAPK12 group (MAPK12, MAPK14, MAPK13, MAPK11) and MAPK9/MAPK10/MAPK8.
* MAPK12 group activates FOS/JUN.
* FOS/JUN induces expression of TNF.
* TLR4 activates MYD88.
* NFKB1/RELA induces expression of IFNAD group (IFNAD, IFNAG, IFNAH, INFAF, IFNAC, IFNA16, IFNAA, 100335490 [IFNA], 132345931 [IFNA], 517108 [IFNA], 523244 [IFNA], 617556 [IFNA], 618947 [IFNA], 783912 [IFNA], 787343 [IFNA]), IFNB1 group (IFNB1, IFNB3, 100848709 [IFNB], 112441471 [IFNB], 112441480 [IFNB], 112447877 [IFNB], 112447878 [IFNB], 112447879 [IFNB], 112447880 [IFNB], 517016 [IFNB], 525550 [IFNB], 616977 [IFNB], 784525 [IFNB]) and TNF.
* CGAS activates Cyclic GMP-AMP.
* Cyclic GMP-AMP activates STING1.
* STING1 activates TBK1.
* TBK1 activates IRF3 by phosphorylation.
* IRF3 induces expression of IFNAD group, IFNB1 group, APOBEC3H/APOBEC3Z2/APOBEC3Z1, SAMHD1, TRIM5 group (TRIM5, 516599 [TRIM5], 616948 [TRIM5], 786870 [TRIM5]) and 100298356 [BST2]/112441507 [BST2]/618737 [BST2].
* TNF activates TNFRSF1A.
* TNFRSF1A activates the complex of RIPK1 + TRADD + TRAF5 and the complex of FADD + TRADD.
* The complex of FADD + TRADD activates CASP8.
* CASP8 activates CASP3 and BID.
* BID activates BAX and BAK1.
* BAK1 activates CYCS group (CYCS, CYCT, 100847304 [CYC], 100847700 [CYC], 112447733 [CYC]).
* CYCS group activates CASP9.
* CASP9 activates CASP3.
* BAX activates CYCS group.
* The complex of RIPK1 + TRADD + TRAF5 + TRAF2 activates CHUK/IKBKB/IKBKG, MAP2K3/MAP2K6 and MAP2K7.
* MAP2K7 activates MAPK9/MAPK10/MAPK8 by phosphorylation.
* MAPK9/MAPK10/MAPK8 activates FOS/JUN.
* MAP2K3/MAP2K6 activates MAPK12 group by phosphorylation.
* FASLG activates FAS.
* FAS activates the complex of FADD + TRADD.
* BAD inhibits BCL2.
* BCL2 inhibits BAX and BAK1.
* The complex of CUL4B/CUL4A + DDB1 + DCAF1 indirectly activates ATM/ATR.
* ATM/ATR activates CHEK1 by phosphorylation.
* CHEK1 activates WEE2/WEE1 by phosphorylation.
* CHEK1 inhibits CDC25C by phosphorylation.
* CDC25C activates CDK1 by dephosphorylation.
* WEE2/WEE1 inhibits CDK1 by phosphorylation.
* CD3E group (CD3E, CD3G, CD3D, CD247, 100300850 [TRAV], 100300510 [TRBV], 509513 [TRBV]) indirectly inhibits FASLG.
* The complex of TAP1/TAP2/618733 [ABCB3] + TAPBP binds the complex of PDIA3 + CALR.
* The complex of PDIA3 + CALR binds JSP.1 group (JSP.1, BOLA, BoLA, MGC126945, 507917 [MHC1], BOLA-NC1, 512672 [MHC1], 616942 [MHC1]).
* JSP.1 group binds B2M/783680 [B2M].
* JSP.1 group changes state to JSP.1 group.
* JSP.1 group binds AP1B1 group (AP1B1, AP1G2, AP1G1, AP1M1, AP1M2, AP1S2, AP1S1, AP1S3).
* The complex of ELOB/132343864 [ELOB] + CUL5 + ELOC + RNF7 activates APOBEC3H/APOBEC3Z2/APOBEC3Z1 by ubiquitination.

Genes:
* GNG4 (100125276): guanine nucleotide-binding protein G(I)/G(S)/G(O) subunit gamma-4 [K04541]
* AP1G2 (100126076): AP-1 complex subunit gamma-like 2 [K12391]
* AKT3 (100137872): RAC-gamma serine/threonine-protein kinase [K04456; EC 2.7.11.1]
* MTOR (100139219): serine/threonine-protein kinase mTOR [K07203; EC 2.7.11.1]
* CASP9 (100140945): caspase-9 [K04399; EC 3.4.22.62]
* CALM2 (100297344): calmodulin-2 [K02183]
* 100298356: bone marrow stromal antigen 2 isoform X3 [K06731]
* HRAS (100298939): GTPase HRas isoform 1 [K02833]
* 100300510: T-cell receptor beta chain V region [K10785]
* 100300850: T cell receptor alpha chain V region [K10784]
* CCNB3 (100301478): G2/mitotic-specific cyclin-B3 isoform X2 [K21771]
* IFNAD (100329204): interferon alpha-D [K05414]
* IFNAG (100329206): interferon alpha-G precursor [K05414]
* IFNAH (100329207): interferon alpha-H precursor [K05414]
* INFAF (100329210): interferon alpha-F precursor [K05414]
* 100335490: interferon alpha [K05414]
* PLCG2 (100337091): 1-phosphatidylinositol 4,5-bisphosphate phosphodiesterase gamma-2 [K05859; EC 3.1.4.11]
* 100847184: GTPase HRas-like [K02833]
* 100847304: cytochrome c [K08738]
* 100847700: cytochrome c [K08738]
* 100848709: interferon beta [K05415]
* 101905399: LOW QUALITY PROTEIN: dual specificity mitogen-activated protein kinase kinase 1-like [K04368; EC 2.7.12.2]
* 104968964: guanine nucleotide-binding protein G(I)\/G(S)\/G(O) subunit gamma-5 [K04542]
* 104973792: uncharacterized protein LOC104973792 [K02183]
* APOBEC3H (108771180): DNA dC->dU-editing enzyme APOBEC-3H [K18750; EC 3.5.4.-]
* 112441471: interferon beta [K05415]
* 112441480: interferon beta [K05415]
* 112441507: bone marrow stromal antigen 2 [K06731]
* 112446327: cullin-1-like [K03347]
* 112447733: cytochrome c [K08738]
* 112447877: interferon beta [K05415]
* 112447878: interferon beta [K05415]
* 112447879: interferon beta [K05415]
* 112447880: interferon beta [K05415]
* 132343864: elongin-B-like [K03873]
* 132345077: LOW QUALITY PROTEIN: G2/mitotic-specific cyclin-B1-like [K05868]
* 132345931: interferon alpha [K05414]
* B2M (280729): beta-2-microglobulin precursor [K08055]
* BAX (280730): apoptosis regulator BAX [K02159]
* FOS (280795): protein c-Fos [K04379]
* JUN (280831): transcription factor Jun [K04448]
* TNF (280943): tumor necrosis factor [K03156]
* AKT1 (280991): RAC-alpha serine/threonine-protein kinase [K04456; EC 2.7.11.1]
* BCL2 (281020): apoptosis regulator Bcl-2 [K02161]
* CALR (281036): calreticulin precursor [K08057]
* CD3D (281053): T-cell surface glycoprotein CD3 delta chain precursor [K06450]
* CD3E (281054): T-cell surface glycoprotein CD3 epsilon chain precursor [K06451]
* CD3G (281055): T-cell surface glycoprotein CD3 gamma chain precursor [K06452]
* CD247 (281056): T-cell surface glycoprotein CD3 zeta chain precursor [K06453]
* CDK1 (281061): cyclin-dependent kinase 1 [K02087; EC 2.7.11.22, 2.7.11.23]
* CHUK (281073): inhibitor of nuclear factor kappa-B kinase subunit alpha [K04467; EC 2.7.11.10]
* GNB1 (281201): guanine nucleotide-binding protein G(I)/G(S)/G(T) subunit beta-1 [K04536]
* GNB2 (281202): guanine nucleotide-binding protein G(I)/G(S)/G(T) subunit beta-2 [K04537]
* GNG2 (281203): guanine nucleotide-binding protein G(I)/G(S)/G(O) subunit gamma-2 [K07826]
* GNG3 (281204): guanine nucleotide-binding protein G(I)/G(S)/G(O) subunit gamma-3 [K04540]
* IFNAC (281236): interferon alpha-C precursor [K05414]
* RAC1 (281440): ras-related C3 botulinum toxin substrate 1 [K04392]
* TLR2 (281534): toll-like receptor 2 precursor [K10159]
* TLR4 (281536): toll-like receptor 4 precursor [K10160]
* TAP2 (281586): antigen peptide transporter 2 [K05654; EC 7.4.2.14]
* CCNB2 (281668): G2/mitotic-specific cyclin-B2 [K21770]
* CXCR4 (281736): C-X-C chemokine receptor type 4 [K04189]
* GNA11 (281788): guanine nucleotide-binding protein subunit alpha-11 [K04635]
* GNAI1 (281790): guanine nucleotide-binding protein G(i) subunit alpha-1 [K04630]
* GNAI2 (281791): guanine nucleotide-binding protein G(i) subunit alpha-2 [K04630]
* GNAO1 (281792): guanine nucleotide-binding protein G(o) subunit alpha [K04534]
* GNGT1 (281796): guanine nucleotide-binding protein G(T) subunit gamma-T1 [K04548]
* GNGT2 (281797): guanine nucleotide-binding protein G(I)/G(S)/G(O) subunit gamma-T2 [K04549]
* PDIA3 (281803): protein disulfide-isomerase A3 precursor [K08056; EC 5.3.4.1]
* IFNB1 (281845): interferon beta precursor [K05415]
* IKBKB (281854): inhibitor of nuclear factor kappa-B kinase subunit beta [K07209; EC 2.7.11.10]
* IKBKG (281855): NF-kappa-B essential modulator [K07210]
* ITPR2 (281878): inositol 1,4,5-trisphosphate receptor type 2 [K04959]
* ITPR3 (281879): inositol 1,4,5-trisphosphate receptor type 3 [K04960]
* PLCG1 (281987): 1-phosphatidylinositol 4,5-bisphosphate phosphodiesterase gamma-1 [K01116; EC 3.1.4.11]
* PRKCA (282001): protein kinase C alpha type [K02677; EC 2.7.11.13]
* PRKCG (282002): protein kinase C gamma type [K19663; EC 2.7.11.13]
* BCL2L1 (282152): bcl-2-like protein 1 [K04570]
* NFKBIA (282291): NF-kappa-B inhibitor alpha [K04734]
* PIK3CA (282306): phosphatidylinositol 4,5-bisphosphate 3-kinase catalytic subunit alpha isoform [K00922; EC 2.7.1.153]
* PIK3R1 (282307): phosphatidylinositol 3-kinase regulatory subunit alpha [K02649]
* PIK3R2 (282308): phosphatidylinositol 3-kinase regulatory subunit beta [K02649]
* PPP3R1 (282321): calcineurin subunit B type 1 [K06268]
* PRKCB (282325): protein kinase C beta type [K19662; EC 2.7.11.13]
* FAS (282488): tumor necrosis factor receptor superfamily member 6 precursor [K04390]
* TNFRSF1A (282527): tumor necrosis factor receptor superfamily member 1A precursor [K03158]
* GNG12 (286850): guanine nucleotide-binding protein G(I)/G(S)/G(O) subunit gamma-12 [K04347]
* PPP3CA (286852): protein phosphatase 3 catalytic subunit alpha [K04348; EC 3.1.3.16]
* PIK3R3 (286865): phosphatidylinositol 3-kinase regulatory subunit gamma [K02649]
* MAP2K6 (286883): dual specificity mitogen-activated protein kinase kinase 6 [K04433; EC 2.7.12.2]
* GNG5 (287018): guanine nucleotide-binding protein G(I)/G(S)/G(O) subunit gamma-5 [K04542]
* ITPR1 (317697): inositol 1,4,5-trisphosphate receptor type 1 [K04958]
* CALM (326597): calmodulin [K02183]
* RAC2 (327671): ras-related C3 botulinum toxin substrate 2 [K07860]
* MAPK1 (327672): mitogen-activated protein kinase 1 [K04371; EC 2.7.11.24]
* CCNB1 (327679): G2/mitotic-specific cyclin-B1 [K05868]
* TNFRSF1B (338033): tumor necrosis factor receptor superfamily member 1B precursor [K05141]
* RPS6KB1 (404181): ribosomal protein S6 kinase beta-1 [K04688; EC 2.7.11.1]
* CD4 (407098): T-cell surface glycoprotein CD4 precursor [K06454]
* FASLG (407111): tumor necrosis factor ligand superfamily member 6 [K04389]
* JSP.1 (407173): MHC Class I JSP.1 precursor [K06751]
* CUL1 (407228): cullin-1 [K03347]
* CASP3 (408016): caspase-3 [K02187; EC 3.4.22.56]
* MYD88 (444881): myeloid differentiation primary response protein MyD88 [K04729]
* FADD (493720): FAS-associated death domain protein [K02373]
* CCR5 (497017): C-C chemokine receptor type 5 [K04180]
* AP1M1 (504310): AP-1 complex subunit mu-1 [K12393]
* TAPBP (504335): tapasin precursor [K08058]
* APOBEC3Z2 (504505): apolipoprotein B mRNA editing enzyme, catalytic polypeptide-like 3B [K18750; EC 3.5.4.-]
* PIK3CD (504531): phosphatidylinositol 4,5-bisphosphate 3-kinase catalytic subunit delta isoform [K00922; EC 2.7.1.153]
* TRADD (504707): tumor necrosis factor receptor type 1-associated DEATH domain protein [K03171]
* RIPK1 (504727): receptor-interacting serine/threonine-protein kinase 1 [K02861; EC 2.7.11.1]
* ATR (504869): serine/threonine-protein kinase ATR isoform X1 [K06640; EC 2.7.11.1]
* TRIM5 (505265): tripartite motif-containing protein 5 [K10648; EC 2.3.2.27]
* RPS6KB2 (506083): ribosomal protein S6 kinase beta-2 [K04688; EC 2.7.11.1]
* AP1B1 (506192): AP-1 complex subunit beta-1 [K12392]
* PTK2 (506270): PTK2 protein tyrosine kinase 2 [K05725; EC 2.7.10.2]
* NRAS (506322): GTPase NRas [K07828]
* APOBEC3Z1 (507162): probable DNA dC->dU-editing enzyme APOBEC-3A [K18750; EC 3.5.4.-]
* TRAF5 (507234): TNF receptor-associated factor 5 [K09849]
* CASP8 (507481): caspase-8 [K04398; EC 3.4.22.61]
* AP1G1 (507677): AP-1 complex subunit gamma-1 [K12391]
* CDC25C (507731): M-phase inducer phosphatase 3 [K05867; EC 3.1.3.48]
* 507917: BOLA class I histocompatibility antigen, alpha chain BL3-6 isoform X1 [K06751]
* RELA (508233): transcription factor p65 [K04735]
* 509513: T-cell receptor beta chain V region [K10785]
* CUL5 (510331): cullin-5 isoform X2 [K10612]
* BID (510373): BH3-interacting domain death agonist [K04726]
* BOLA-NC1 (510417): non-classical MHC class I antigen precursor [K06751]
* MAP2K2 (510434): dual specificity mitogen-activated protein kinase kinase 2 [K04369; EC 2.7.12.2]
* IFNA16 (510726): interferon alpha-H [K05414]
* CYCS (510767): cytochrome c [K08738]
* NFATC1 (511224): nuclear factor of activated T-cells, cytoplasmic 1 [K04446]
* GNG11 (511812): guanine nucleotide-binding protein G(I)/G(S)/G(O) subunit gamma-11 [K04546]
* DDB1 (511951): DNA damage-binding protein 1 [K10610]
* TRAF2 (512355): TNF receptor-associated factor 2 [K03173; EC 2.3.2.27]
* 512672: major histocompatibility complex, class I precursor [K06751]
* CRK (512841): adapter molecule crk [K04438]
* MAPK12 (512943): mitogen-activated protein kinase 12 [K04441; EC 2.7.11.24]
* GNB3 (513340): guanine nucleotide-binding protein G(I)/G(S)/G(T) subunit beta-3 [K07825]
* PAK5 (513432): serine/threonine-protein kinase PAK 7 [K05736; EC 2.7.11.1]
* LIMK2 (513539): LIM domain kinase 2 [K05744; EC 2.7.11.1]
* PAK2 (513673): serine/threonine-protein kinase PAK 2 [K04410; EC 2.7.11.1]
* CHEK1 (513678): serine/threonine-protein kinase Chk1 [K02216; EC 2.7.11.1]
* BAK1 (514090): bcl-2 homologous antagonist/killer [K14021]
* RNF7 (515595): RING-box protein 2 [K10611]
* BOLA (515712): MHC class I heavy chain isoform 1 precursor [K06751]
* AP1M2 (515766): AP-1 complex subunit mu-2 [K12393]
* IFNAA (515951): interferon alpha-A precursor [K05414]
* MAP2K3 (516039): dual specificity mitogen-activated protein kinase kinase 3 [K04432; EC 2.7.12.2]
* 516599: tripartite motif-containing protein 5 [K10648; EC 2.3.2.27]
* IRF3 (516979): interferon regulatory factor 3 [K05411]
* GNG13 (517006): guanine nucleotide-binding protein G(I)/G(S)/G(O) subunit gamma-13 [K04547]
* 517016: interferon beta [K05415]
* 517108: interferon alpha [K05414]
* PXN (517456): paxillin isoform X3 [K05760]
* PIK3CB (517948): phosphatidylinositol 4,5-bisphosphate 3-kinase catalytic subunit beta isoform [K00922; EC 2.7.1.153]
* CRKL (518180): crk-like protein [K04438]
* RBX1 (518880): E3 ubiquitin-protein ligase RBX1 [K03868; EC 2.3.2.32]
* TAB1 (519958): TGF-beta-activated kinase 1 and MAP3K7-binding protein 1 [K04403]
* WEE2 (520049): wee1-like protein kinase 2 [K06632; EC 2.7.11.1]
* CALM3 (520277): calmodulin-3 [K02183]
* CALML5 (520404): calmodulin-like protein 5 [K02183]
* RAF1 (521196): RAF proto-oncogene serine/threonine-protein kinase [K04366; EC 2.7.11.1]
* 523244: interferon alpha [K05414]
* SAMHD1 (524683): deoxynucleoside triphosphate triphosphohydrolase SAMHD1 [K22544; EC 3.1.5.-]
* TAP1 (524959): antigen peptide transporter 1 [K05653; EC 7.4.2.14]
* 525550: interferon beta [K05415]
* GNB4 (525962): guanine nucleotide-binding protein subunit beta-4 [K04538]
* ATM (526824): serine-protein kinase ATM [K04728; EC 2.7.11.1]
* TAPBPL (529141): tapasin-related protein precursor [K28445]
* MAP3K7 (529146): mitogen-activated protein kinase kinase kinase 7 [K04427; EC 2.7.11.25]
* GNG14 (529425): putative guanine nucleotide-binding protein G(I)/G(S)/G(O) subunit gamma-14 [K04347]
* NFATC2 (530401): nuclear factor of activated T-cells, cytoplasmic 2 isoform X1 [K17332]
* MAPK3 (531391): mitogen-activated protein kinase 3 [K04371; EC 2.7.11.24]
* BoLA (533050): major histocompatibility complex, class I, A precursor [K06751]
* TBK1 (533141): serine/threonine-protein kinase TBK1 [K05410; EC 2.7.11.10]
* MAP2K1 (533199): dual specificity mitogen-activated protein kinase kinase 1 [K04368; EC 2.7.12.2]
* PPP3CC (533527): serine/threonine-protein phosphatase 2B catalytic subunit gamma isoform [K04348; EC 3.1.3.16]
* STING1 (533661): stimulator of interferon genes protein [K12654]
* IRAK4 (533692): interleukin-1 receptor-associated kinase 4 [K04733; EC 2.7.11.1]
* PAK1 (533729): serine/threonine-protein kinase PAK 1 [K04409; EC 2.7.11.1]
* IRAK1 (533953): interleukin-1 receptor-associated kinase 1 [K04730; EC 2.7.11.1]
* BTRC (534072): F-box/WD repeat-containing protein 1A [K03362]
* MAPK9 (534125): mitogen-activated protein kinase 9 [K04440; EC 2.7.11.24]
* MAPK14 (534492): mitogen-activated protein kinase 14 [K04441; EC 2.7.11.24]
* PAK3 (534526): serine/threonine-protein kinase PAK 3 [K05733; EC 2.7.11.1]
* CFL1 (534553): cofilin-1 [K05765]
* AKT2 (534923): RAC-beta serine/threonine-protein kinase [K04456; EC 2.7.11.1]
* LIMK1 (535225): LIM domain kinase 1 [K05743; EC 2.7.11.1]
* MAPK13 (535327): mitogen-activated protein kinase 13 [K04441; EC 2.7.11.24]
* GNB5 (535365): guanine nucleotide-binding protein subunit beta-5 [K04539]
* GNAQ (536654): guanine nucleotide-binding protein G(q) subunit alpha [K04634]
* MAPK10 (537631): mitogen-activated protein kinase 10 isoform 2 [K04440; EC 2.7.11.24]
* TRAF6 (539124): TNF receptor-associated factor 6 [K03175; EC 2.3.2.27]
* PAK6 (539224): serine/threonine-protein kinase PAK 6 [K05735; EC 2.7.11.1]
* CALML4 (539277): calmodulin-like protein 4 [K02183]
* CFL2 (539332): cofilin-2 [K05765]
* GNAI3 (539521): guanine nucleotide-binding protein G(i) subunit alpha-3 [K04630]
* CUL4B (539668): cullin-4B isoform X1 [K10609]
* PAK4 (539742): serine/threonine-protein kinase PAK 4 [K05734; EC 2.7.11.1]
* MAPK8 (539941): mitogen-activated protein kinase 8 [K04440; EC 2.7.11.24]
* TAB2 (540203): TGF-beta-activated kinase 1 and MAP3K7-binding protein 2 [K04404]
* WEE1 (540322): wee1-like protein kinase [K06632; EC 2.7.11.1]
* FBXW11 (540642): F-box/WD repeat-containing protein 11 isoform X3 [K03362]
* AP1S3 (540693): AP-1 complex subunit sigma-3 [K12395]
* ELOC (540859): elongin-C [K03872]
* PTK2B (541008): protein-tyrosine kinase 2-beta [K05871; EC 2.7.10.2]
* NFATC3 (541127): nuclear factor of activated T-cells, cytoplasmic 3 [K17333]
* KRAS (541140): GTPase KRas [K07827]
* GNG10 (613930): guanine nucleotide-binding protein G(I)/G(S)/G(O) subunit gamma-10 [K04545]
* BAD (615013): bcl2-associated agonist of cell death [K02158]
* SKP1 (615427): S-phase kinase-associated protein 1 [K03094]
* NFKB1 (616115): nuclear factor NF-kappa-B p105 subunit [K02580]
* AP1S2 (616331): AP-1 complex subunit sigma-2 [K12394]
* 616942: major histocompatibility complex, class I, A-like precursor [K06751]
* 616948: tripartite motif-containing protein 5 [K10648; EC 2.3.2.27]
* 616977: interferon beta [K05415]
* CALM1 (617095): calmodulin-1 [K02183]
* ELOB (617277): elongin-B [K03873]
* CALML6 (617412): LOW QUALITY PROTEIN: calmodulin-like protein 6 [K02183]
* 617556: interferon alpha [K05414]
* PPP3R2 (617585): calcineurin subunit B type 2 [K06268]
* CUL4A (617935): cullin-4A [K10609]
* GNG7 (618399): guanine nucleotide-binding protein G(I)/G(S)/G(O) subunit gamma-7 [K04543]
* GNG8 (618470): guanine nucleotide-binding protein G(I)/G(S)/G(O) subunit gamma-8 [K04544]
* 618733: transporter 2, ATP-binding cassette, sub-family B [K05654; EC 7.4.2.14]
* 618737: bone marrow stromal antigen 2 [K06731]
* MAPK11 (618906): mitogen-activated protein kinase 11 [K04441; EC 2.7.11.24]
* IFNB3 (618946): interferon beta-3 precursor [K05415]
* 618947: interferon alpha [K05414]
* RAC3 (619066): ras-related C3 botulinum toxin substrate 3 [K07861]
* MGC126945 (767904): LOW QUALITY PROTEIN: uncharacterized protein LOC767904 [K06751]
* AP1S1 (768053): AP-1 complex subunit sigma-1A [K12394]
* 780968: E3 ubiquitin-protein ligase RBX1 [K03868; EC 2.3.2.32]
* CYCT (781996): cytochrome c 2 [K08738]
* 782032: LOW QUALITY PROTEIN: TNF receptor-associated factor 6-like [K03175; EC 2.3.2.27]
* CGAS (782472): cyclic GMP-AMP synthase [K17834; EC 2.7.7.86]
* 783680: beta-2-microglobulin [K08055]
* 783912: interferon alpha [K05414]
* 784525: interferon beta [K05415]
* DCAF1 (785711): DDB1- and CUL4-associated factor 1 isoform X1 [K11789; EC 2.7.11.1]
* 786870: LOW QUALITY PROTEIN: tripartite motif-containing protein 5-like [K10648; EC 2.3.2.27]
* MAP2K7 (787278): dual specificity mitogen-activated protein kinase kinase 7 isoform X1 [K04431; EC 2.7.12.2]
* 787343: interferon alpha [K05414]
* NFATC4 (788119): nuclear factor of activated T-cells, cytoplasmic 4 [K17334]
* PPP3CB (790867): serine/threonine-protein phosphatase 2B catalytic subunit beta isoform [K04348; EC 3.1.3.16]

Compounds on the reference map, across all species:
Calcium cation; Diacylglycerol; D-myo-Inositol 1,4,5-trisphosphate; Phosphatidylinositol-3,4,5-trisphosphate; Cyclic GMP-AMP

Diseases:
* Acquired immunodeficiency syndrome (AIDS) (H00406)
* HIV infection (H01563)

Related pathways:
* Proteasome; MAPK signaling pathway; Calcium signaling pathway; NF-kappa B signaling pathway; Cell cycle; Protein processing in endoplasmic reticulum; Lysosome biogenesis; mTOR signaling pathway; PI3K-Akt signaling pathway; Apoptosis; Antigen processing and presentation; Toll-like receptor signaling pathway; Cytosolic DNA-sensing pathway; TNF signaling pathway; Regulation of actin cytoskeleton

References:
* Evans VA et al. HIV persistence: chemokines and their signalling pathways. Cytokine Growth Factor Rev 23:151-7 (2012) doi:10.1016/j.cytogfr.2012.05.002
* Abbas W and Herbein G. Plasma membrane signaling in HIV-1 infection. Biochim Biophys Acta 1838:1132-42 (2014) doi:10.1016/j.bbamem.2013.06.020
* Wu Y and Yoder A. Chemokine coreceptor signaling in HIV-1 infection and pathogenesis. PLoS Pathog 5:e1000520 (2009) doi:10.1371/journal.ppat.1000520
* Choi WT et al. Drug discovery research targeting the CXC chemokine receptor 4 (CXCR4). J Med Chem 55:977-94 (2012) doi:10.1021/jm200568c
* Vorster PJ et al. LIM kinase 1 modulates cortical actin and CXCR4 cycling and is activated by HIV-1 to initiate viral infection. J Biol Chem 286:12554-64 (2011) doi:10.1074/jbc.M110.182238
* Das SR and Jameel S. Biology of the HIV Nef protein. Indian J Med Res 121:315-32 (2005)
* Roy N et al. Mechanisms underlying HIV-1 Vpu-mediated viral egress. Front Microbiol 5:177 (2014) doi:10.3389/fmicb.2014.00177
* Magadan JG and Bonifacino JS. Transmembrane domain determinants of CD4 Downregulation by HIV-1 Vpu. J Virol 86:757-72 (2012) doi:10.1128/JVI.05933-11
* Kumar A and Herbein G. The macrophage: a therapeutic target in HIV-1 infection. Mol Cell Ther 2:10 (2014) doi:10.1186/2052-8426-2-10
* Yokota S et al. The battle between virus and host: modulation of Toll-like receptor signaling pathways by virus infection. Mediators Inflamm 2010:184328 (2010) doi:10.1155/2010/184328
* Sauter D and Kirchhoff F. HIV replication: a game of hide and sense. Curr Opin HIV AIDS 11:173-81 (2016) doi:10.1097/COH.0000000000000233
* Altfeld M and Gale M Jr. Innate immunity against HIV-1 infection. Nat Immunol 16:554-62 (2015) doi:10.1038/ni.3157
* Pasquereau S et al. Targeting TNF and TNF Receptor Pathway in HIV-1 Infection: from Immune Activation to Viral Reservoirs. Viruses 9:64 (2017) doi:10.3390/v9040064
* Herbein G and Khan KA. Is HIV infection a TNF receptor signalling-driven disease? Trends Immunol 29:61-7 (2008) doi:10.1016/j.it.2007.10.008
* Kumar A et al. TNF and TNF receptor superfamily members in HIV infection: new cellular targets for therapy? Mediators Inflamm 2013:484378 (2013) doi:10.1155/2013/484378
* Abbas W and Herbein G. T-Cell Signaling in HIV-1 Infection. Open Virol J 7:57-71 (2013) doi:10.2174/1874357920130621001
* Cummins NW and Badley AD. Mechanisms of HIV-associated lymphocyte apoptosis: 2010. Cell Death Dis 1:e99 (2010) doi:10.1038/cddis.2010.77
* Gougeon ML. Apoptosis as an HIV strategy to escape immune attack. Nat Rev Immunol 3:392-404 (2003) doi:10.1038/nri1087
* Fevrier M et al. CD4+ T cell depletion in human immunodeficiency virus (HIV) infection: role of apoptosis. Viruses 3:586-612 (2011) doi:10.3390/v3050586
* Ross TM. Using death to one's advantage: HIV modulation of apoptosis. Leukemia 15:332-41 (2001) doi:10.1038/sj.leu.2402028
* Hurley JH and Bonifacino JS. Nef-arious goings-on at the Golgi. Nat Struct Mol Biol 19:661-2 (2012) doi:10.1038/nsmb.2304
* Wonderlich ER et al. HIV immune evasion disruption of antigen presentation by the HIV Nef protein. Adv Virus Res 80:103-27 (2011) doi:10.1016/B978-0-12-385987-7.00005-1
* Laguette N et al. Human immunodeficiency virus (HIV) type-1, HIV-2 and simian immunodeficiency virus Nef proteins. Mol Aspects Med 31:418-33 (2010) doi:10.1016/j.mam.2010.05.003
* Pereira EA and daSilva LL. HIV-1 Nef: Taking Control of Protein Trafficking. Traffic 17:976-96 (2016) doi:10.1111/tra.12412
* Sugden SM et al. Remodeling of the Host Cell Plasma Membrane by HIV-1 Nef and Vpu: A Strategy to Ensure Viral Fitness and Persistence. Viruses 8:67 (2016) doi:10.3390/v8030067
* Bagga S and Bouchard MJ. Cell cycle regulation during viral infection. Methods Mol Biol 1170:165-227 (2014) doi:10.1007/978-1-4939-0888-2_10
* Andersen JL and Planelles V. The role of Vpr in HIV-1 pathogenesis. Curr HIV Res 3:43-51 (2005) doi:10.2174/1570162052772988
* Andersen JL et al. HIV-1 Vpr-induced apoptosis is cell cycle dependent and requires Bax but not ANT. PLoS Pathog 2:e127 (2006) doi:10.1371/journal.ppat.0020127
* Takaori-Kondo A and Shindo K. HIV-1 Vif: a guardian of the virus that opens up a new era in the research field of restriction factors. Front Microbiol 4:34 (2013) doi:10.3389/fmicb.2013.00034
* Malim MH. APOBEC proteins and intrinsic resistance to HIV-1 infection. Philos Trans R Soc Lond B Biol Sci 364:675-87 (2009) doi:10.1098/rstb.2008.0185
* Hultquist JF et al. Human and rhesus APOBEC3D, APOBEC3F, APOBEC3G, and APOBEC3H demonstrate a conserved capacity to restrict Vif-deficient HIV-1. J Virol 85:11220-34 (2011) doi:10.1128/JVI.05238-11
